EMBL GEMs Aequorivita capsosiphonis DSM 23843: Lipids
Organism: Aequorivita capsosiphonis DSM 23843
7 reactions and 7 genes.
The model file names no subsystems; reactions are grouped by the subsystem or pathway that their identifiers have in BiGG, VMH, KEGG or MetaCyc, so a group may be only a fragment of its pathway.

1. Acetyl CoA C acyltransferase  decanoyl CoA, EC 2.3.1.16
   Acetyl-CoA + Decanoyl CoA <-> 3-Oxododecanoyl-CoA + CoA  (cytosol)
   Genes: WP_026451536.1

2. Acetyl CoA C acyltransferase  dodecanoyl CoA
   Acetyl-CoA + Dodecanoyl CoA n C120CoA <-> 3-Oxotetradecanoyl-CoA + CoA  (cytosol)
   Genes: WP_026451536.1

3. Acyl CoA dehydrogenase  2 methylbutnoyl CoA, EC 1.3.99.2
   O2 + 2 2-Methylbutanoyl-CoA -> 2 H2O + 2 Trans-2-Methylbut-2-enoyl-CoA  (cytosol)
   Genes: WP_026451535.1 or WP_034258877.1

4. Acyl CoA dehydrogenase  decanoyl CoA, EC 1.1.1, 1.3.99.3
   NAD+ + Decanoyl CoA <-> Trans-Dec-2-enoyl-CoA + H+ + NADH  (cytosol)
   Genes: WP_026450289.1

5. Acyl CoA dehydrogenase  dodecanoyl CoA
   NAD+ + Dodecanoyl CoA n C120CoA <-> H+ + NADH + Trans Dodec 2 enoyl CoA  (cytosol)
   Genes: WP_026450289.1

6. 3 hydroxyacyl CoA dehydrogenase
   NAD+ + 3-Hydroxy-2-methylpropanoate -> H+ + NADH + S Methylmalonate semialdehyde  (cytosol)
   Genes: WP_026451538.1

7. B-ketoacyl synthetase (n-C14:0), EC 2.3.1.41
   Acetyl-CoA + 17 H+ + 6 Malonyl-CoA + 12 NADPH -> 6 CO2 + 7 CoA + 5 H2O + 12 NADP+ + Tetradecanoate (n-C14:0)  (cytosol)
   Genes: WP_026452076.1 and WP_026452128.1